Organism: Secale cereale
Source: MapMan bin assignment (PLAZA 5.0)

Genes assigned to this bin (3):
- GWHGASIY016499
- GWHGASIY021071
- GWHGASIY031128

MapMan bin: Protein translocation > chloroplast > inner envelope TIC translocation system > regulatory factor (Tic22)
Identifier: 23.1.3.6
Parent bin: Protein translocation > chloroplast > inner envelope TIC translocation system
